DNA replication in Limosa lapponica baueri

Class: Genetic information processing. Proteins placed by automatic annotation (unreviewed entries).

Member: ribonucleoside-diphosphate reductase (EC 1.17.4.1). Genes: llap_18257 (A0A2I0TCB8)
  a 2'-deoxyribonucleoside 5'-diphosphate + [thioredoxin]-disulfide + H2O = a ribonucleoside 5'-diphosphate + [thioredoxin]-dithiol [RHEA:23252]
